Purine salvage in Pararhizobium T808

Genome GCF_029277445.1 (Alphaproteobacteria); 3 of 5 orthologous groups present.

- XapA, Purine nucleoside phosphorylase (COG0005; EC 2.4.2.1): PYR65_RS00110 (WP_276119432.1, 263 aa)
  (1) a purine D-ribonucleoside + phosphate = a purine nucleobase + alpha-D-ribose 1-phosphate. (2) a purine 2'-deoxy-D-ribonucleoside + phosphate = a purine nucleobase + 2-deoxy-alpha-D-ribose 1-phosphate
- Apt, Adenine/guanine phosphoribosyltransferases (COG0503; EC 2.4.2.7): PYR65_RS08925 (WP_060638974.1, 181 aa), PYR65_RS12735 (WP_037095505.1, 165 aa)
  AMP + diphosphate = 5-phospho-alpha-D-ribose 1-diphosphate + adenine
- HptA, Hypoxanthine-guanine phosphoribosyltransferase (COG0634; EC 2.4.2.8): PYR65_RS06870 (WP_060639483.1, 181 aa)
  IMP + diphosphate = hypoxanthine + 5-phospho-alpha-D-ribose 1-diphosphate
Not found in this genome: DeoD (COG0813), Hpt1 (COG2236)
